ADAMTS1: predicted functional interactions
Reactome functional interaction network. Organism: Homo sapiens.

ADAMTS1 has a predicted functional interaction (classifier score) with ADAMTS7 (0.89).